# D-Amino acid metabolism - Anopheles moucheti
KEGG pathway amou00470
Organism: Anopheles moucheti (Eukaryotes > Animals > Insects > Diptera)
Derived from the reference map by orthology, which does not show that the pathway is active here.
Only part of this genome's gene assignments is listed here.
Class: Metabolism > Metabolism of other amino acids

## Reactions
cis-4-Hydroxy-D-proline => 1-Pyrroline-4-hydroxy-2-carboxylate. cis-4-Hydroxy-D-proline + Oxygen <=> 1-Pyrroline-4-hydroxy-2-carboxylate + Hydrogen peroxide (R04221, EC 1.4.3.3). Catalysed by D-amino-acid oxidase: 128300863, Daao2 (128310350).
D-Ornithine => 5-Amino-2-oxopentanoic acid. D-Ornithine + H2O + Oxygen <=> 5-Amino-2-oxopentanoic acid + Ammonia + Hydrogen peroxide (R02457, EC 1.4.3.3). Catalysed by D-amino-acid oxidase: 128300863, Daao2.
D-Arginine => 5-Guanidino-2-oxopentanoate. D-Arginine + H2O + Oxygen <=> 5-Guanidino-2-oxopentanoate + Ammonia + Hydrogen peroxide (R02923, EC 1.4.3.3). Catalysed by D-amino-acid oxidase: 128300863, Daao2.
D-Aspartate => Oxaloacetate. D-Aspartate + H2O + Oxygen <=> Oxaloacetate + Ammonia + Hydrogen peroxide (R00359, EC 1.4.3.1). Catalysed by D-aspartate oxidase: Daao1 (128304102).
D-Glutamine => D-Glutamate. D-Glutamine + H2O <=> D-Glutamate + Ammonia (R01579, EC 3.5.1.2). Catalysed by glutaminase: GLS (128310125).
D-Proline => 1-Pyrroline-2-carboxylate. D-Proline + Oxygen <=> 1-Pyrroline-2-carboxylate + Hydrogen peroxide (R02894, EC 1.4.3.3). Catalysed by D-amino-acid oxidase: 128300863, Daao2.
